Organism: Solanum lycopersicum
Source: MapMan bin assignment (MapMan store resource 539)

Beta-ring (2):
- CrtR-b1 (beta-carotene hydroxylase)
- CrtR-b2 (beta-carotene hydroxylase)

Beta-ring (1):
CYP97A29

Epsilon-ring (1):
- CYP97C11 (cytochrome P450-type monooxygenase 97C11)

Subgroup 4 (1):
- LOC101257962 (cytochrome P450 97B2, chloroplastic)

MapMan bin: Secondary metabolism > terpenoids > carotenoid biosynthesis > xanthophylls > carotenoid hydroxylase activities
Identifier: 9.1.6.2.1
Parent bin: Secondary metabolism > terpenoids > carotenoid biosynthesis > xanthophylls
Child terms with annotated genes: Secondary metabolism > terpenoids > carotenoid biosynthesis > xanthophylls > carotenoid hydroxylase activities > carotenoid beta-ring hydroxylase (BCH) (2); Secondary metabolism > terpenoids > carotenoid biosynthesis > xanthophylls > carotenoid hydroxylase activities > carotenoid beta-ring hydroxylase (LUT5) (1); Secondary metabolism > terpenoids > carotenoid biosynthesis > xanthophylls > carotenoid hydroxylase activities > carotenoid epsilon-ring hydroxylase (LUT1) (1); Secondary metabolism > terpenoids > carotenoid biosynthesis > xanthophylls > carotenoid hydroxylase activities > carotenoid hydroxylase (1)
